Organism: Frankliniella occidentalis. Proteins placed by automatic annotation (unreviewed entries).

Sub-pathway: L-homocysteine from S-adenosyl-L-homocysteine
Step 1 of 1: adenosylhomocysteinase (EC 3.13.2.1). Genes: LOC113206074 (A0A6J1SEM6), LOC113211871 (A0A6J1T6A8)
  S-adenosyl-L-homocysteine + H2O = L-homocysteine + adenosine [RHEA:21708]

Pathway: L-homocysteine biosynthesis (amino-acid biosynthesis) in Frankliniella occidentalis.
